Organism: Blastochloris viridis. Proteins placed by automatic annotation (unreviewed entries).

Member: D-glycero-beta-D-manno-heptose-7-phosphate kinase (EC 2.7.1.167); D-glycero-beta-D-manno-heptose 1-phosphate adenylyltransferase (EC 2.7.7.70). Genes: hldE_1 (BVIRIDIS_15940, A0A0H5BD75)
  D-glycero-beta-D-manno-heptose 7-phosphate + ATP = D-glycero-beta-D-manno-heptose 1,7-bisphosphate + ADP + H(+) [RHEA:27473]
  D-glycero-beta-D-manno-heptose 1-phosphate + ATP + H(+) = ADP-D-glycero-beta-D-manno-heptose + diphosphate [RHEA:27465]
Member: lipid IVA 3-deoxy-D-manno-octulosonic acid transferase (EC 2.4.99.12). Genes: waaA (BVIRIDIS_01920, A0A0H5BCZ5)
  lipid IVA (E. coli) + CMP-3-deoxy-beta-D-manno-octulosonate = alpha-Kdo-(2->6)-lipid IVA (E. coli) + CMP + H(+) [RHEA:28066]

Pathway: LPS core biosynthesis (bacterial outer membrane biogenesis) in Blastochloris viridis.
